KBase model GCF_000223395.1: Nicotinate and nicotinamide metabolism
Organism: Pyrolobus fumarii 1A
12 reactions and 9 genes.
The model file names no subsystems; reactions are grouped by the subsystem or pathway that their identifiers have in BiGG, VMH, KEGG or MetaCyc, so a group may be only a fragment of its pathway.

1. L-aspartate:NAD+ oxidoreductase (deaminating), EC 1.4.1.21
   NAD + L-Aspartate => NADH + 2 H+ + Iminoaspartate  (cytosol)
   Genes: nadX

2. glycerone phosphate:iminosuccinate alkyltransferase (cyclizing), EC 2.5.1.72
   Glycerone-phosphate + Iminoaspartate => 2 H2O + Phosphate + Quinolinate  (cytosol)
   Genes: nadA

3. Nicotinate-nucleotide:pyrophosphate phosphoribosyltransferase (carboxylating), EC 2.4.2.19
   H+ + PRPP + Quinolinate => CO2 + PPi + Nicotinate ribonucleotide  (cytosol)
   Genes: nadC

4. Nicotinate D-ribonucleotide:diphosphate phosphoribosyltransferase, EC 2.4.2.11
   PPi + Nicotinate ribonucleotide <=> PRPP + Niacin  (cytosol)
   Genes: PYRFU_RS08765

5. Nicotinate D-ribonucleoside:orthophosphate ribosyltransferase, EC 2.4.2.1
   Phosphate + Nicotinate D-ribonucleoside <=> H+ + Niacin + Ribose 1-phosphate  (cytosol)
   Genes: PYRFU_RS04725

6. N-Ribosylnicotinamide:orthophosphate ribosyltransferase, EC 2.4.2.1
   Phosphate + N-Ribosylnicotinamide <=> H+ + Nicotinamide + Ribose 1-phosphate  (cytosol)
   Genes: PYRFU_RS04725

7. Nicotinamide amidohydrolase, EC 3.5.1.19, 3.5.1.4
   H2O + Nicotinamide => NH3 + Niacin  (cytosol)
   Genes: PYRFU_RS07030

8. ATP:nicotinamide-nucleotide adenylyltransferase, EC 2.7.7.1, 2.7.7.18
   ATP + Nicotinate ribonucleotide => PPi + Deamido-NAD  (cytosol)

9. deamido-NAD+:ammonia ligase (AMP-forming), EC 6.3.1.5, 6.3.5.1
   ATP + NH3 + Deamido-NAD => NAD + PPi + AMP + 2 H+  (cytosol)
   Genes: PYRFU_RS07105

10. ATP:nicotinamide-nucleotide adenylyltransferase, EC 2.7.7.1, 2.7.7.18
   ATP + Nicotinamide ribonucleotide <=> NAD + PPi  (cytosol)
   Genes: PYRFU_RS07550 and PYRFU_RS01100

11. L-aspartate:NADP+ oxidoreductase (deaminating), EC 1.4.1.21
   NADP + L-Aspartate => NADPH + 2 H+ + Iminoaspartate  (cytosol)
   Genes: nadX

12. ATP:NAD+ 2'-phosphotransferase, EC 2.7.1.23
   ATP + NAD => NADP + ADP + H+  (cytosol)